XMP biosynthesis via de novo pathway in Pseudomonas cavernicola

Class: Purine metabolism. Proteins placed by automatic annotation (unreviewed entries).

Sub-pathway: XMP from IMP
Step 1 of 1: IMP dehydrogenase (EC 1.1.1.205). Genes: guaB (D3879_19750, A0A418XCM6)
  IMP + NAD(+) + H2O = XMP + NADH + H(+) [RHEA:11708]
